Organism: Papilio xuthus. Proteins placed by automatic annotation (unreviewed entries).

Sub-pathway: S-adenosyl-L-methionine from L-methionine
Step 1 of 1: methionine adenosyltransferase (EC 2.5.1.6). Genes: RR46_14844 (A0A194PJS1)
  L-methionine + ATP + H2O = S-adenosyl-L-methionine + phosphate + diphosphate [RHEA:21080]

Pathway: S-adenosyl-L-methionine biosynthesis (amino-acid biosynthesis) in Papilio xuthus.
